Organism: Oryza alta
Source: MapMan bin assignment (PLAZA 5.0)

Genes assigned to this bin (2):
- GWHGAZTO034803
- GWHGAZTO083689

MapMan bin: Nutrient uptake > metal homeostasis > copper > regulation > copper homeostasis regulator (SPL7)
Identifier: 25.4.3.1.1
Parent bin: Nutrient uptake > metal homeostasis > copper > regulation
